A KEGG organism pathway
Organism: Cardinium endosymbiont cEper1 of Encarsia pergandiella (Prokaryotes > Bacteria > Bacteroidota > Cardinium)
The steps and any description are KEGG's general ones. This genome's genes are matched to them by orthology.

[Interactions and regulation (reference wiring, genes placed by orthology)]
* Lipoprotein is linked to the complex of lolD + CAHE_0654 [lolC_E_F]/CAHE_0785 [lolC_E_F] (relation type not given).
* Lipopolysaccharide is linked to the complex of lptB + CAHE_0200 [lptG] + CAHE_0373 [lptF] (relation type not given).
* Phospholipid is linked to the complex of metN2 + CAHE_0591 [mlaE] + CAHE_0712 [mlaD] (relation type not given).
* Zinc cation/Manganese/Fe2+ is linked to the complex of mntB + mntD + mntC + mntA/mntA_2 (relation type not given).

[Genes]
* CAHE_0712: Putative uncharacterized protein [K02067]
* CAHE_0591: Probable ABC transporter permease protein slr1045 [K02066]
* metN2 (CAHE_0590): Methionine import ATP-binding protein MetN 2 [K02065]
* mntA (CAHE_0719): Manganese-binding lipoprotein mntA [K11707]
* mntA_2 (CAHE_0720): Manganese-binding lipoprotein mntA [K11707]
* mntC (CAHE_0210): Manganese transport system membrane protein mntC [K11708]
* mntD (CAHE_0163): Manganese transport system membrane protein mntD [K11709]
* mntB (CAHE_0721): Manganese transport system ATP-binding protein MntB [K11710; EC 7.2.2.5]
* CAHE_0654: Putative uncharacterized protein [K09808]
* CAHE_0785: Putative uncharacterized protein [K09808]
* lolD (CAHE_0310): Lipoprotein-releasing system ATP-binding protein LolD [K09810; EC 7.6.2.-]
* CAHE_0373: Permease YjgP/YjgQ family protein [K07091]
* CAHE_0200: Permease YjgP/YjgQ family protein [K11720]
* lptB (CAHE_0202): Lipopolysaccharide export system ATP-binding protein LptB [K06861; EC 7.5.2.5]
* msbA (CAHE_0606): Lipid A export ATP-binding/permease protein MsbA [K11085; EC 7.5.2.6]

This pathway is ABC transporters - Cardinium endosymbiont cEper1 of Encarsia pergandiella.
KEGG pathway che02010
Class: Environmental Information Processing > Membrane transport

The ATP-binding cassette (ABC) transporters form one of the largest known protein families, and are widespread in bacteria, archaea, and eukaryotes. They couple ATP hydrolysis to active transport of a wide variety of substrates such as ions, sugars, lipids, sterols, peptides, proteins, and drugs. The structure of a prokaryotic ABC transporter usually consists of three components; typically two integral membrane proteins each having six transmembrane segments, two peripheral proteins that bind and hydrolyze ATP, and a periplasmic (or lipoprotein) substrate-binding protein. Many of the genes for the three components form operons as in fact observed in many bacterial and archaeal genomes. On the other hand, in a typical eukaryotic ABC transporter, the membrane spanning protein and the ATP-binding protein are fused, forming a multi-domain protein with the membrane-spanning domain (MSD) and the nucleotide-binding domain (NBD).
